Propanoyl-CoA degradation in Polynucleobacter duraquae

Class: Metabolic intermediate metabolism. Proteins placed by automatic annotation (unreviewed entries).

Sub-pathway: succinyl-CoA from propanoyl-CoA
Step 1 of 3: propionyl-CoA carboxylase (EC 6.4.1.3). Genes: CL55_00010190 (A0A0E3ZLU0)
  propanoyl-CoA + hydrogencarbonate + ATP = (S)-methylmalonyl-CoA + ADP + phosphate + H(+) [RHEA:23720]
